Organism: Macaca mulatta

Ligands in cell-cell communication lists:
- [this receptor]: listed by ConnectomeDB2025; inferred from the human pair; PMID 37542466

Receptor: MPZ